L-histidine degradation into L-glutamate in Paenibacillus albus

Class: Amino-acid degradation. Proteins placed by automatic annotation (unreviewed entries).

Sub-pathway: N-formimidoyl-L-glutamate from L-histidine
Step 1 of 3: histidine ammonia-lyase (EC 4.3.1.3). Genes: hutH (EJC50_17415, A0A3S9A6B2)
  L-histidine = trans-urocanate + NH4(+) [RHEA:21232]
Step 2 of 3: urocanate hydratase (EC 4.2.1.49). Genes: hutU (EJC50_17420, A0A3S9A696)
  4-imidazolone-5-propanoate = trans-urocanate + H2O [RHEA:13101]
Step 3 of 3: imidazolonepropionase (EC 3.5.2.7). Genes: hutI (EJC50_17425, A0A3Q8XBI9)
  4-imidazolone-5-propanoate + H2O = N-formimidoyl-L-glutamate [RHEA:23660]
